Myo-inositol degradation into D-glucuronate in Ophiocordyceps polyrhachis-furcata BCC 54312

Class: Polyol metabolism. Proteins placed by automatic annotation (unreviewed entries).

Sub-pathway: D-glucuronate from myo-inositol
Step 1 of 1: inositol oxygenase (EC 1.13.99.1). Genes: L249_5915 (A0A367LIR6)
  myo-inositol + O2 = D-glucuronate + H2O + H(+) [RHEA:23696]
